Pathway: One carbon pool by folate - Aquipluma nitroreducens
KEGG pathway anf00670
Organism: Aquipluma nitroreducens (Prokaryotes > Bacteria > Bacteroidota > Aquipluma)
Genes are placed on KEGG's reference pathway by orthology. The organism may not use every step.
Class: Metabolism > Metabolism of cofactors and vitamins

C1-unit interconversion, prokaryotes (module M00140, partly present)
Step 1: Tetrahydrofolate <=> 5,10-Methylenetetrahydrofolate. 5,10-Methylenetetrahydrofolate + Glycine + H2O <=> Tetrahydrofolate + L-Serine (R00945, EC 2.1.2.1). Catalysed by glycine hydroxymethyltransferase: AQPE_5006.
Step 2: 5,10-Methylenetetrahydrofolate <=> 5,10-Methenyltetrahydrofolate. 5,10-Methylenetetrahydrofolate + NADP+ <=> 5,10-Methenyltetrahydrofolate + NADPH (R01220, EC 1.5.1.5). Catalysed by methylenetetrahydrofolate dehydrogenase (NADP+) / methenyltetrahydrofolate cyclohydrolase: AQPE_5036.
Step 3: 5,10-Methenyltetrahydrofolate <=> 10-Formyltetrahydrofolate. 5,10-Methenyltetrahydrofolate + H2O <=> 10-Formyltetrahydrofolate + H+ (R01655, EC 3.5.4.9). Catalysed by methylenetetrahydrofolate dehydrogenase (NADP+) / methenyltetrahydrofolate cyclohydrolase: AQPE_5036.
Step 4: 10-Formyltetrahydrofolate <=> Tetrahydrofolate. Reaction R00943. No gene is listed for this step.

Methionine degradation (module M00035, partly present)
Step 1: L-Methionine => S-Adenosyl-L-methionine. Orthophosphate + Diphosphate + S-Adenosyl-L-methionine <=> ATP + L-Methionine + H2O (R00177, EC 2.5.1.6). Catalysed by S-adenosylmethionine synthetase: AQPE_2181.
Step 2: S-Adenosyl-L-methionine => S-Adenosyl-L-homocysteine. Reaction R04858. No gene is listed for this step.
Step 3: S-Adenosyl-L-homocysteine => L-Homocysteine. S-Adenosyl-L-homocysteine + H2O <=> Adenosine + L-Homocysteine (R00192, EC 3.13.2.1). Catalysed by adenosylhomocysteinase: AQPE_2885.
Step 4: L-Serine + L-Homocysteine => L-Cystathionine. Reaction R01290. No gene is listed for this step.

Further reactions
  5-Methyltetrahydrofolate <=> Tetrahydrofolate. 5-Methyltetrahydrofolate + L-Homocysteine <=> Tetrahydrofolate + L-Methionine (R00946, EC 2.1.1.13). Catalysed by 5-methyltetrahydrofolate--homocysteine methyltransferase: AQPE_2024.
  Tetrahydrofolate <=> 5,10-Methylenetetrahydrofolate. [Protein]-S8-aminomethyldihydrolipoyllysine + Tetrahydrofolate <=> Dihydrolipoylprotein + 5,10-Methylenetetrahydrofolate + Ammonia (R04125, EC 2.1.2.10). Catalysed by glycine cleavage system T protein (aminomethyltransferase): AQPE_1115.
  5,10-Methylenetetrahydrofolate <=> Dihydrofolate. dUMP + 5,10-Methylenetetrahydrofolate <=> Dihydrofolate + dTMP (R02101, EC 2.1.1.45). Catalysed by thymidylate synthase: AQPE_3154.
  Dihydrofolate <=> Tetrahydrofolate. Tetrahydrofolate + NAD+ <=> Dihydrofolate + NADH + H+ (R00936, EC 1.5.1.3). Catalysed by dihydrofolate reductase: AQPE_3153.
  Dihydrofolate <=> Tetrahydrofolate. Tetrahydrofolate + NADP+ <=> Dihydrofolate + NADPH + H+ (R00939, EC 1.5.1.3). Catalysed by dihydrofolate reductase: AQPE_3153.
  5,10-Methylenetetrahydrofolate => 5-Methyltetrahydrofolate. 5-Methyltetrahydrofolate + NAD+ <=> 5,10-Methylenetetrahydrofolate + NADH + H+ (R07168, EC 1.5.1.54). Catalysed by methylenetetrahydrofolate reductase (NADH): AQPE_1940.
  5,10-Methenyltetrahydrofolate => Folinic acid. Folinic acid <=> 5,10-Methenyltetrahydrofolate + H2O (R02300, EC 2.1.2.10). Catalysed by glycine cleavage system T protein (aminomethyltransferase): AQPE_1115.
  Folinic acid => 5,10-Methenyltetrahydrofolate. ATP + Folinic acid + H+ <=> ADP + Orthophosphate + 5,10-Methenyltetrahydrofolate (R02301, EC 6.3.3.2). Catalysed by glutamate formiminotransferase / 5-formyltetrahydrofolate cyclo-ligase: AQPE_3842.
  5-Formiminotetrahydrofolate <=> Tetrahydrofolate. 5-Formiminotetrahydrofolate + L-Glutamate <=> Tetrahydrofolate + N-Formimino-L-glutamate (R02287, EC 2.1.2.5). Catalysed by glutamate formiminotransferase / 5-formyltetrahydrofolate cyclo-ligase: AQPE_3842.
  5,10-Methenyltetrahydrofolate => Tetrahydrofolate. 5'-Phosphoribosylglycinamide + 5,10-Methenyltetrahydrofolate + H2O <=> 5'-Phosphoribosyl-N-formylglycinamide + Tetrahydrofolate (R04326, EC 2.1.2.2). Catalysed by phosphoribosylglycinamide formyltransferase 1: AQPE_1528.
  Folinic acid => Tetrahydrofolate. Folinic acid + L-Glutamate <=> Tetrahydrofolate + N-Formyl-L-glutamate (R03189, EC 2.1.2.5). Catalysed by glutamate formiminotransferase / 5-formyltetrahydrofolate cyclo-ligase: AQPE_3842.
  10-Formyltetrahydrofolate => Tetrahydrofolate. 10-Formyltetrahydrofolate + H2O <=> Formate + Tetrahydrofolate (R00944, EC 3.5.1.10). Catalysed by formyltetrahydrofolate deformylase: AQPE_1213.
  10-Formyltetrahydrofolate <=> Tetrahydrofolate. 10-Formyltetrahydrofolate + 5'-Phosphoribosylglycinamide <=> Tetrahydrofolate + 5'-Phosphoribosyl-N-formylglycinamide (R04325, EC 2.1.2.2). Catalysed by phosphoribosylglycinamide formyltransferase 1: AQPE_1528.
  10-Formyltetrahydrofolate <=> Tetrahydrofolate. 10-Formyltetrahydrofolate + 1-(5'-Phosphoribosyl)-5-amino-4-imidazolecarboxamide <=> Tetrahydrofolate + 1-(5'-Phosphoribosyl)-5-formamido-4-imidazolecarboxamide (R04560, EC 2.1.2.3). Catalysed by phosphoribosylaminoimidazolecarboxamide formyltransferase / IMP cyclohydrolase: AQPE_3519.
  Folate => Tetrahydrofolate. Tetrahydrofolate + 2 NAD+ <=> Folate + 2 NADH + 2 H+ (R00937, EC 1.5.1.3). Catalysed by dihydrofolate reductase: AQPE_3153.
  Folate => Tetrahydrofolate. Tetrahydrofolate + 2 NADP+ <=> Folate + 2 NADPH + 2 H+ (R00940, EC 1.5.1.3). Catalysed by dihydrofolate reductase: AQPE_3153.
  Folate <=> Dihydrofolate. Dihydrofolate + NAD+ <=> Folate + NADH + H+ (R02235, EC 1.5.1.3). Catalysed by dihydrofolate reductase: AQPE_3153.
  Folate <=> Dihydrofolate. Dihydrofolate + NADP+ <=> Folate + NADPH + H+ (R02236, EC 1.5.1.3). Catalysed by dihydrofolate reductase: AQPE_3153.

Other genes on the map
  AQPE_1471: glycine dehydrogenase [decarboxylating] [K00281; EC 1.4.4.2]
  AQPE_1388: dihydrolipoamide dehydrogenase of branched-chain alpha-keto acid dehydrogenase [K00382; EC 1.8.1.4]
  AQPE_3534: dihydrolipoamide dehydrogenase [K00382; EC 1.8.1.4]

Modules complete in this genome
  Tetrahydrofolate biosynthesis, GTP => THF (M00126)
  Glycine cleavage system (M00621)
